Path2Models BMID000000140484: beta-Alanine metabolism
Organism: Trichinella spiralis
10 reactions and 9 genes.
The model assigns no subsystems; reactions are grouped by the KEGG pathway of their KEGG reaction, so a group may be only a fragment of its pathway. Arrows are two-way because the pipeline did not curate directions.

- H2O + 5,6-dihydrouracil ⇌ H(+) + N-carbamoyl-beta-alaninate in the intracellular. 5,6-Dihydrouracil amidohydrolase (EC 3.5.2.2), encoded by Tsp_07913.
- H2O + 4-ammoniobutanal + NAD(+) ⇌ 2 H(+) + NADH(2-) + 4-aminobutanoate in the intracellular. 4-aminobutanal:NAD+ 1-oxidoreductase (EC 1.2.1.-, 1.2.1.19, 1.2.1.3), encoded by Tsp_06756.
- CoA + 3-oxopropanoate + NAD(+) ⇌ NADH(2-) + CO(2) + acetyl-CoA(4-) in the intracellular. 3-Oxopropanoate:NAD+ oxidoreductase (decarboxylating, CoA-acetylating) (EC 1.2.1.-, 1.2.1.18, 1.2.1.27), encoded by Tsp_04263.
- CO(2) + acetyl-CoA(4-) + NADPH ⇌ CoA + 3-oxopropanoate + NADP(+) in the intracellular. 3-Oxopropanoate:NADP+ oxidoreductase (decarboxylating, CoA-acetylating) (EC 1.2.1.-, 1.2.1.18), encoded by Tsp_04263.
- H(+) + L-aspartate(1-) ⇌ CO(2) + beta-alanine zwitterion in the intracellular. L-aspartate 1-carboxy-lyase (beta-alanine-forming) (EC 4.1.1.11, 4.1.1.15), encoded by Tsp_00016.
- carnosine zwitterion + H2O ⇌ L-histidine zwitterion + beta-alanine zwitterion in the intracellular. Nalpha-(beta-alanyl)-L-histidine hydrolase (EC 3.4.13.18, 3.4.13.20, 3.4.13.3), encoded by Tsp_11047.
- H2O + 3-ammoniopropanal + NAD(+) ⇌ 2 H(+) + NADH(2-) + beta-alanine zwitterion in the intracellular. 3-aminopropanal:NAD+ oxidoreductase (EC 1.2.1.-, 1.2.1.19, 1.2.1.3, 1.2.1.5, 1.2.1.8), encoded by Tsp_06756.
- H(+) + propionyl-CoA(4-) + FAD ⇌ H(+) + FADH2 + acryloyl-CoA(4-) in the intracellular. Propanoyl-CoA:(acceptor) 2,3-oxidoreductase (EC 1.3.8.7, 1.3.99.3), encoded by Tsp_04159.
- H2O + acryloyl-CoA(4-) ⇌ 3-hydroxypropanoyl-CoA(4-) in the intracellular. 3-Hydroxypropionyl-CoA hydro-lyase (EC 4.2.1.116, 4.2.1.17), encoded by Tsp_06325 or Tsp_09991.
- H(+) + CoA + 3-hydroxypropanoate ⇌ 3-hydroxypropanoyl-CoA(4-) + H2O in the intracellular. R03158 (EC 3.1.2.4), encoded by Tsp_02189.

Genes: Tsp_07913, Tsp_06756, Tsp_11047, Tsp_04159, Tsp_06325, Tsp_09991, Tsp_02189, Tsp_04263, Tsp_00016